# Virion - Rotavirus - Aquila chrysaetos chrysaetos (golden eagle)
KEGG pathway achc03271
Organism: Aquila chrysaetos chrysaetos (golden eagle) (Eukaryotes > Animals > Birds > Accipitriformes)
Derived from the reference map by orthology, which does not show that the pathway is active here.
Class: Genetic Information Processing > Information processing in viruses

[Genes]
  ITGA2 (115336494): integrin alpha-2 isoform X2 [K06481]
  ITGB1 (115339345): integrin beta-1 isoform X1 [K05719]
